Predicted complex APBA2-EIF4B-IQSEC2
Organism: Homo sapiens
Complex Portal accession: CPX-20662

Components:
1. EIF4B (Eukaryotic translation initiation factor 4B, UniProt P23588)
2. IQSEC2 (IQ motif and SEC7 domain-containing protein 2, UniProt Q5JU85)
3. APBA2 (Amyloid-beta A4 precursor protein-binding family A member 2, UniProt Q99767)

hu.MAP: huMAP3_14832.1
Evidence: machine learning method evidence used in automatic assertion (ECO:0008004)